Carbohydrate-active enzymes of one genome, by CAZy family (locus or protein name [GenBank protein]).
Glycoside Hydrolases (GH) in 35 proteins; GlycosylTransferases (GT) in 43 proteins; Polysaccharide Lyases (PL) in 3 proteins; Carbohydrate Esterases (CE) in 4 proteins; Auxiliary Activitys (AA) in 1 proteins; Carbohydrate-Binding Modules (CBM) in 13 proteins

GH1
  AM474_18545 [AVN45413.1]
GH3
  AM474_27850 [AVN47165.1]
  AM474_04235 [AVN42722.1]
GH13
  AM474_30090 [AVN47589.1]
  AM474_30150 [AVN47601.1]
  AM474_30095 (TreS) [AVN47590.1]
  AM474_30285 (fragment) [AVN47627.1]
GH17+GT2
  AM474_24755 [AVN46577.1]
GH18+CBM12
  AM474_31110 [AVN47779.1]
GH19
  AM474_11480 [AVN44077.1]
  AM474_02265 [AVN42354.1]
GH23
  AM474_03510 [AVN42582.1]
  AM474_17835 [AVN45278.1]
  AM474_04315 [AVN42737.1]
  AM474_08195 [AVN43467.1]
GH23+CBM50+CBM50+CBM50
  AM474_28340 [AVN47253.1]
GH37
  AM474_31670 (TreA) [AVN47888.1]
GH39
  AM474_30795 [AVN47718.1]
GH50
  AM474_24090 [AVN46452.1]
GH73
  AM474_24300 [AVN46494.1]
GH77
  AM474_30155 (MalQ) [AVN47602.1]
GH102
  AM474_25090 [AVN46640.1]
GH103
  AM474_09835 [AVN43769.1]
  AM474_09875 (MltB) [AVN43777.1]
  AM474_21165 [AVN45906.1]
  AM474_24795 [AVN46585.1]
GH166+CE21
  AM474_04545 [AVN42780.1]
GH186
  AM474_17480 (MdoG) [AVN45211.1]
GHnc
  AM474_03005 [AVN42491.1]
  AM474_30755 [AVN47710.1]
  AM474_04015 (MltG) [AVN48046.1]
  AM474_09870 [AVN43776.1]
GT1
  AM474_06800 [AVN43198.1]
GT2
  AM474_24575 [AVN46546.1]
  AM474_30775 [AVN47714.1]
  AM474_07030 [AVN48064.1]
  AM474_22225 [AVN46104.1]
  AM474_07095 [AVN43255.1]
  AM474_19125 [AVN45528.1]
  AM474_05005 [AVN42862.1]
  AM474_17485 [AVN45212.1]
  AM474_18170 [AVN45342.1]
  AM474_23915 [AVN46418.1]
GT2+GT2
  AM474_24355 [AVN46504.1]
GT4
  AM474_15510 [AVN44842.1]
  AM474_04980 [AVN42857.1]
  AM474_18150 [AVN45339.1]
  AM474_30790 [AVN47717.1]
  AM474_30805 [AVN47720.1]
  AM474_21855 [AVN46036.1]
  AM474_15515 [AVN44843.1]
  AM474_15480 [AVN44836.1]
  AM474_18120 [AVN45333.1]
  AM474_30800 [AVN47719.1]
  AM474_15475 [AVN44835.1]
  AM474_04520 [AVN42775.1]
  AM474_05340 [AVN42921.1]
  AM474_15520 [AVN44844.1]
  AM474_22875 [AVN46226.1]
GT5
  AM474_30165 [AVN47603.1]
GT9
  AM474_18110 (WaaF) [AVN45331.1]
  AM474_18115 (WaaC) [AVN45332.1]
GT19
  AM474_07575 [AVN43346.1]
GT28
  AM474_21330 (MurG) [AVN45937.1]
GT30
  AM474_18230 [AVN45354.1]
GT35
  AM474_30050 [AVN47581.1]
GT51
  AM474_12820 (MtgA) [AVN44334.1]
  AM474_19760 (MrcB) [AVN45648.1]
  AM474_17655 [AVN45245.1]
GT83
  AM474_07110 [AVN43258.1]
GT104
  AM474_03440 (EarP) [AVN42572.1]
GT119
  AM474_21325 (FtsW) [AVN45936.1]
  AM474_09880 [AVN48085.1]
GT121
  AM474_18175 [AVN45343.1]
PL5
  AM474_07060 [AVN43248.1]
PL7
  AM474_24775 [AVN46581.1]
  AM474_28160 [AVN47224.1]
CE4
  AM474_26705 (PuuE) [AVN46944.1]
CE9
  AM474_08160 (NagA) [AVN43460.1]
CE11
  AM474_21360 [AVN45943.1]
AA10+CBM73
  AM474_22925 [AVN46235.1]
CBM48+GH13
  AM474_30100 [AVN47591.1]
  AM474_30140 (GlgX) [AVN47599.1]
  AM474_30160 (TreZ) [AVN48218.1]
CBM50
  AM474_14760 [AVN44702.1]
  AM474_07475 [AVN43327.1]
  AM474_18445 [AVN45395.1]
  AM474_18580 [AVN45420.1]
  AM474_16950 [AVN45109.1]
CBMnc+CBM22
  AM474_02175 [AVN42338.1]

Together, these records describe Pseudomonas aeruginosa AR_0095.